FAD biosynthesis in Flavobacterium hercynium

Class: Cofactor biosynthesis. Proteins placed by automatic annotation (unreviewed entries).

Sub-pathway: FAD from FMN
Step 1 of 1: FAD synthase (EC 2.7.7.2); riboflavin kinase (EC 2.7.1.26). Genes: B0A66_03955 (A0A226HL97)
  FMN + ATP + H(+) = FAD + diphosphate [RHEA:17237]
  riboflavin + ATP = FMN + ADP + H(+) [RHEA:14357]
